Protein sumoylation in Chelonia mydas

Class: Protein modification. Proteins placed by automatic annotation (unreviewed entries).

Other members. Genes: UY3_18885 (M7AWU9), UY3_05934 (M7BMB2), UY3_02634 (M7BQC8), UY3_11531 (M7BT60), UY3_06761 (M7C660)
